# Histidine metabolism - Robbsia andropogonis
KEGG pathway rand00340
Organism: Robbsia andropogonis (Prokaryotes > Bacteria > Betaproteobacteria > Robbsia)
Genes are placed on KEGG's reference pathway by orthology. The organism may not use every step.
Only part of this genome's gene assignments is listed here.
Class: Metabolism > Amino acid metabolism

Histidine biosynthesis, PRPP => histidine (module M00026, complete in this genome)
1. 5-Phospho-alpha-D-ribose 1-diphosphate <=> 1-(5-Phospho-D-ribosyl)-ATP. 1-(5-Phospho-D-ribosyl)-ATP + Diphosphate <=> ATP + 5-Phospho-alpha-D-ribose 1-diphosphate (R01071, EC 2.4.2.17). Catalysed by ATP phosphoribosyltransferase: hisG (ACQUFY_03105).
2. 1-(5-Phospho-D-ribosyl)-ATP => Phosphoribosyl-AMP. Reaction R04035.
3. Phosphoribosyl-AMP => 5-(5-Phospho-D-ribosylaminoformimino)-1-(5-phosphoribosyl)-imidazole-4-carboxamide. Phosphoribosyl-AMP + H2O <=> 5-(5-Phospho-D-ribosylaminoformimino)-1-(5-phosphoribosyl)-imidazole-4-carboxamide (R04037, EC 3.5.4.19). Catalysed by phosphoribosyl-AMP cyclohydrolase: hisI (ACQUFY_03135).
4. 5-(5-Phospho-D-ribosylaminoformimino)-1-(5-phosphoribosyl)-imidazole-4-carboxamide => N-(5'-Phospho-D-1'-ribulosylformimino)-5-amino-1-(5''-phospho-D-ribosyl)-4-imidazolecarboxamide. Reaction R04640.
5. N-(5'-Phospho-D-1'-ribulosylformimino)-5-amino-1-(5''-phospho-D-ribosyl)-4-imidazolecarboxamide => D-erythro-1-(Imidazol-4-yl)glycerol 3-phosphate. N-(5'-Phospho-D-1'-ribulosylformimino)-5-amino-1-(5''-phospho-D-ribosyl)-4-imidazolecarboxamide + L-Glutamine <=> D-erythro-1-(Imidazol-4-yl)glycerol 3-phosphate + 1-(5'-Phosphoribosyl)-5-amino-4-imidazolecarboxamide + L-Glutamate (R04558, EC 4.3.2.10). Catalysed by imidazole glycerol-phosphate synthase subunit HisF: hisF (ACQUFY_03130); imidazole glycerol-phosphate synthase subunit HisH: hisH (ACQUFY_03120).
6. D-erythro-1-(Imidazol-4-yl)glycerol 3-phosphate => 3-(Imidazol-4-yl)-2-oxopropyl phosphate. Reaction R03457.
7. 3-(Imidazol-4-yl)-2-oxopropyl phosphate <=> L-Histidinol phosphate. L-Histidinol phosphate + 2-Oxoglutarate <=> 3-(Imidazol-4-yl)-2-oxopropyl phosphate + L-Glutamate (R03243, EC 2.6.1.9). Catalysed by histidinol-phosphate aminotransferase: hisC (ACQUFY_06165).
8. L-Histidinol phosphate => L-Histidinol. Reaction R03013.
9. L-Histidinol => L-Histidinal. L-Histidinol + NAD+ <=> L-Histidinal + NADH + H+ (R03012, EC 1.1.1.23). Catalysed by histidinol dehydrogenase: hisD (ACQUFY_03110).
10. L-Histidinal => L-Histidine. L-Histidinal + H2O + NAD+ <=> L-Histidine + NADH + H+ (R01163, EC 1.1.1.23). Catalysed by histidinol dehydrogenase: hisD.

Further reactions
- N-Formyl-L-glutamate => L-Glutamate. N-Formyl-L-glutamate + H2O <=> Formate + L-Glutamate (R00525, EC 3.5.1.68). Catalysed by N-formylglutamate deformylase: hutG (ACQUFY_17480).
- L-Glutamate + L-Cysteine => gamma-L-Glutamyl-L-cysteine. ATP + L-Glutamate + L-Cysteine <=> ADP + Orthophosphate + gamma-L-Glutamyl-L-cysteine (R00894, EC 6.3.2.2). Catalysed by glutamate---cysteine ligase: gshA (ACQUFY_00625), gshA (ACQUFY_15750).

Modules complete in this genome
- Histidine biosynthesis, PRPP => histidine (M00026)
